# Base excision repair - Aquincola tertiaricarbonis
KEGG pathway ater03410
Organism: Aquincola tertiaricarbonis (Prokaryotes > Bacteria > Betaproteobacteria > Aquincola)
Projected from a reference pathway through KEGG orthologs, so not all of it need apply to this organism.
Class: Genetic Information Processing > Replication and repair

[Genes]
nth (MW290_22755): endonuclease III [K10773; EC 3.2.2.-, 4.2.99.18]
MW290_30640: uracil-DNA glycosylase [K03648; EC 3.2.2.27]
mutY (MW290_16455): A/G-specific adenine glycosylase [K03575; EC 3.2.2.31]
MW290_26250: DNA-3-methyladenine glycosylase [K03652; EC 3.2.2.21]
mutM (MW290_16445): bifunctional DNA-formamidopyrimidine glycosylase/DNA-(apurinic or apyrimidinic site) lyase [K10563; EC 3.2.2.23, 4.2.99.18]
MW290_19210: DNA-3-methyladenine glycosylase [K01247; EC 3.2.2.21]
MW290_18670: helix-turn-helix domain-containing protein [K13529; EC 3.2.2.21]
MW290_14550: UdgX family uracil-DNA binding protein [K21929; EC 3.2.2.27]
MW290_30250: uracil-DNA glycosylase [K21929; EC 3.2.2.27]
xth (MW290_10990): exodeoxyribonuclease III [K01142; EC 3.1.11.2]
MW290_15370: exodeoxyribonuclease III [K01142; EC 3.1.11.2]
xth (MW290_21200): exodeoxyribonuclease III [K01142; EC 3.1.11.2]
polA (MW290_17685): DNA polymerase I [K02335; EC 2.7.7.7]
recJ (MW290_17535): single-stranded-DNA-specific exonuclease RecJ [K07462; EC 3.1.-.-]
ligA (MW290_19775): NAD-dependent DNA ligase LigA [K01972; EC 6.5.1.2]
